Organism: Schizosaccharomyces japonicus yFS275. Proteins placed by automatic annotation (unreviewed entries).

Sub-pathway: L-glutamate from L-proline
Step 2 of 2: L-glutamate gamma-semialdehyde dehydrogenase (EC 1.2.1.88). Genes: put2 (SJAG_02235, B6K1X2)
  L-glutamate 5-semialdehyde + NAD(+) + H2O = L-glutamate + NADH + 2 H(+) [RHEA:30235]

Pathway: L-proline degradation into L-glutamate (amino-acid degradation) in Schizosaccharomyces japonicus yFS275.
